Carbohydrate-active enzymes of one genome, by CAZy family (locus or protein name [GenBank protein]).
Glycoside Hydrolases (GH) in 10 proteins; GlycosylTransferases (GT) in 11 proteins; Carbohydrate-Binding Modules (CBM) in 6 proteins

GH16
  THAPS_35711 (fragment) [ACI64469.1]
GH18
  THAPS_263297 (fragment) [ACI65060.1]
GH19
  THAPS_263184 (fragment) [ACI64550.1]
  THAPS_263096 (fragment) [ACI64798.1]
GH31
  THAPS_41300 [ACI64826.1]
GH38
  THAPS_263310 (fragment) [ACI64715.1]
GH55
  THAPS_10885 [ACI64129.1]
GH168
  THAPS_7216 [ACI65020.1]
GT2
  THAPS_263301 (partial) [ACI64712.1]
GT4
  THAPS_6820 [ACI64823.1]
  THAPS_263193 [ACI64913.1]
GT15
  THAPS_10837 [ACI64260.1]
GT28
  THAPS_263200 (fragment) [ACI64582.1]
GT31
  THAPS_25320 [ACI64225.1]
GT32
  THAPS_264481 (fragment) [ACI64073.1]
GT77
  THAPS_7048 (fragment) [ACI64936.1]
GT114
  THAPS_7102 [ACI64965.1]
GTnc
  THAPS_25382 [ACI64153.1]
  THAPS_23540 [ACI64619.1]
CBM14+GH18
  THAPS_263097 [ACI64799.1]
CBM14+GH18+CBMnc+CBM96
  THAPS_6636 [ACI64384.1]
CBM18
  THAPS_26041 [ACI64154.1]
CBM18+CBM18+CBM18
  THAPS_12594 (partial) [ACI64141.1]

The entry described above is Thalassiosira pseudonana CCMP1335.